Fatty acid degradation - Metabacillus hrfriensis
KEGG pathway mhrf00071
Organism: Metabacillus hrfriensis (Prokaryotes > Bacteria > Bacilli > Metabacillus)
The steps and any description are KEGG's general ones. This genome's genes are matched to them by orthology.
Only part of this genome's gene assignments is listed here.
Class: Metabolism > Lipid metabolism

Reactions:
- 3-Oxohexanoyl-CoA <=> Butanoyl-CoA + Acetyl-CoA. Acetyl-CoA + Butanoyl-CoA <=> CoA + 3-Oxohexanoyl-CoA (R01177, EC 2.3.1.9). Catalysed by acetyl-CoA C-acetyltransferase: QLQ22_10085.
- Acetoacetyl-CoA <=> Acetyl-CoA. 2 Acetyl-CoA <=> CoA + Acetoacetyl-CoA (R00238, EC 2.3.1.9). Catalysed by acetyl-CoA C-acetyltransferase: QLQ22_10085.
- Hexadecanoic acid <=> Palmitoyl-CoA. ATP + Hexadecanoic acid + CoA <=> AMP + Palmitoyl-CoA + Diphosphate (R01280, EC 6.2.1.3). Catalysed by long-chain-fatty-acid---CoA ligase: QLQ22_18935.
- Aldehyde <=> Fatty acid. Aldehyde + NAD+ + H2O <=> Fatty acid + NADH + H+ (R00631, EC 1.2.1.3). Catalysed by aldehyde dehydrogenase (NAD+): QLQ22_01205.

Modules complete in this genome:
- beta-Oxidation, acyl-CoA synthesis (M00086)
